A KEGG organism pathway
Organism: Pandoraea fibrosis (Prokaryotes > Bacteria > Betaproteobacteria > Pandoraea)
Genes are placed on KEGG's reference pathway by orthology. The organism may not use every step.

## Reactions
- Chloranil => Tetrachlorohydroquinone. Tetrachlorohydroquinone + NAD+ <=> Chloranil + NADH + H+ (R11585, EC 1.1.1.404). Catalysed by tetrachlorobenzoquinone reductase: PI93_022220, PI93_023925.
- 2,5-Dichloro-carboxymethylenebut-2-en-4-olide => 2,5-Dichloro-4-oxohex-2-enedioate. 2,5-Dichloro-carboxymethylenebut-2-en-4-olide + H2O <=> 2,5-Dichloro-4-oxohex-2-enedioate (R06835, EC 3.1.1.45). Catalysed by carboxymethylenebutenolidase: PI93_012050.
- Chloroacetic acid => Glycolate. Chloroacetic acid + H2O <=> Glycolate + Hydrochloric acid (R05287, EC 3.8.1.2). Catalysed by 2-haloacid dehalogenase: PI93_016750.
- cis-2-Chloro-4-carboxymethylenebut-2-en-1,4-olide => 2-Chloromaleylacetate. cis-2-Chloro-4-carboxymethylenebut-2-en-1,4-olide + H2O <=> 2-Chloromaleylacetate (R05511, EC 3.1.1.45). Catalysed by carboxymethylenebutenolidase: PI93_012050.
- trans-4-Carboxymethylenebut-2-en-4-olide => 2-Maleylacetate. trans-4-Carboxymethylenebut-2-en-4-olide + H2O <=> 2-Maleylacetate (R06838, EC 3.1.1.45). Catalysed by carboxymethylenebutenolidase: PI93_012050.
- cis-4-Carboxymethylenebut-2-en-4-olide => 2-Maleylacetate. cis-4-Carboxymethylenebut-2-en-4-olide + H2O <=> 2-Maleylacetate (R03893, EC 3.1.1.45). Catalysed by carboxymethylenebutenolidase: PI93_012050.
- Protoanemonin => cis-Acetylacrylate. Protoanemonin + H2O <=> cis-Acetylacrylate (R05510, EC 3.1.1.45). Catalysed by carboxymethylenebutenolidase: PI93_012050.
- 2,3,5-Trichlorodienelactone => 2,3,5-Trichloromaleylacetate. 2,3,5-Trichlorodienelactone + H2O <=> 2,3,5-Trichloromaleylacetate (R09136, EC 3.1.1.45). Catalysed by carboxymethylenebutenolidase: PI93_012050.

## Compounds on the reference map, across all species
CO2; Succinate; Catechol; Phenol; Glycolate; Hydroquinone; 2-Hydroxymuconate semialdehyde; Benzene; 4-Chlorophenol; 2-Maleylacetate; 4-Chlorocatechol; Pentachlorophenol; 2,4-Dichlorophenol; Benzene-1,2,4-triol; 3,5-Dichlorocatechol; Tetrachlorohydroquinone; 2-Chloro-cis,cis-muconate; 3-Chloro-cis,cis-muconate; 2,4-Dichlorophenoxyacetate; 2,4-Dichloro-cis,cis-muconate; cis-1,2-Dihydrobenzene-1,2-diol; cis-4-Carboxymethylenebut-2-en-4-olide; 2-Chloro-2,5-dihydro-5-oxofuran-2-acetate; cis-2-Chloro-4-carboxymethylenebut-2-en-1,4-olide; trans-2-Chloro-4-carboxymethylenebut-2-en-1,4-olide; 3-Chlorocatechol; 6-Chlorobenzene-1,2,4-triol; 2-Chloromaleylacetate; 1,2,4-Trichlorobenzene; gamma-Pentachlorocyclohexene; 1,3,4,6-Tetrachloro-1,4-cyclohexadiene; 2,4,5-Trichloro-2,5-cyclohexadiene-1-ol; 2,5-Dichloro-2,5-cyclohexadiene-1,4-diol; 2,5-Dichlorohydroquinone; Chlorohydroquinone; 2,5-Dichlorophenol; cis,cis-4-Hydroxymuconic semialdehyde; Chloroacetic acid; beta-1,2,3,4,5,6-Hexachlorocyclohexane; delta-3,4,5,6-Tetrachlorocyclohexene; Chlorobenzene; Lindane; 4-Chlorophenoxyacetate; 5-Chloro-2-hydroxymuconic semialdehyde; Protoanemonin; cis-Acetylacrylate; 1,4-Dichlorobenzene; 3,6-Dichloro-cis-1,2-dihydroxycyclohexa-3,5-diene; 3,6-Dichlorocatechol; 2,5-Dichloro-cis,cis-muconate; 2,6-Dichlorophenol; 2,6-Dichlorohydroquinone; 2,4,6-Trichlorophenol; 2,3,6-Trichlorohydroquinone; 2,4,5-Trichlorophenoxyacetic acid; 2,4,5-Trichlorophenol; 5-Chloro-1,2,4-trihydroxybenzene; 2-Hydroxy-1,4-benzoquinone; 5,6-Dichloro-1,3-cyclohexadiene; 3,4,6-Trichlorocatechol; 3,4,6-Trichloro-cis-1,2-dihydroxycyclohexa-3,5-diene; 2,3,5-Trichloro-cis,cis-muconate; 2,5-Dichloro-carboxymethylenebut-2-en-4-olide; 2,5-Dichloro-4-oxohex-2-enedioate; 2-Chloro-3-oxoadipate; 3-Chloro-cis-1,2-dihydroxycyclohexa-3,5-diene; trans-4-Carboxymethylenebut-2-en-4-olide; 2,4-Dichloroaniline; 4-Chloroaniline; beta-2,3,4,5,6-Pentachlorocyclohexanol; beta-2,3,5,6-Tetrachloro-1,4-cyclohexanediol; 3-Chloro-2-hydroxymuconic semialdehyde; 1,2,3,4-Tetrachlorobenzene; cis-Chlorobenzene dihydrodiol; Tetrachlorocatechol; Tetrachloro-cis,cis-muconate; 2,3,5-Trichlorodienelactone; 2,3,5-Trichloromaleylacetate; 2,4-Dichloro-3-oxoadipate; Chloranil; 2,6-Dichloro-p-benzoquinone; 2,5-Dichloro-p-benzoquinone; 5-Chloro-2-hydroxy-p-benzoquinone

Name of this pathway: Chlorocyclohexane and chlorobenzene degradation - Pandoraea fibrosis
KEGG pathway pfib00361
Class: Metabolism > Xenobiotics biodegradation and metabolism

## Related pathways
- Citrate cycle (TCA cycle); Benzoate degradation; Glyoxylate and dicarboxylate metabolism
